L-arabinose degradation via L-ribulose in Pseudoclavibacter terrae

Class: Carbohydrate degradation. Proteins placed by automatic annotation (unreviewed entries).

Sub-pathway: D-xylulose 5-phosphate from L-arabinose (bacterial route)
Step 1 of 3: L-arabinose isomerase (EC 5.3.1.4). Genes: araA (F8O03_13570, A0A7J5B0B4)
  beta-L-arabinopyranose = L-ribulose [RHEA:14821]
Step 2 of 3: ribulokinase (EC 2.7.1.16). Genes: araB (F8O03_13560, A0A7J5B0C7)
  L-ribulose + ATP = L-ribulose 5-phosphate + ADP + H(+) [RHEA:22072]
  D-ribulose + ATP = D-ribulose 5-phosphate + ADP + H(+) [RHEA:17601]
